Organism: Beta vulgaris
Source: MapMan bin assignment (PLAZA 5.0)

CAK kinase module (2):
EL10Ac5g11508, EL10Ac8g18914

Core module (8):
EL10Ac5g12329, EL10Ac1g01047, EL10Ac5g12531, EL10Ac6g13926, EL10Ac7g17105, EL10Ac8g20363, EL10Ac5g12347, EL10Ac9g22878

MapMan bin: DNA damage response > nucleotide excision repair (NER) > multi-functional TFIIh complex
Identifier: 14.6.3
Parent bin: DNA damage response > nucleotide excision repair (NER)
Child terms with annotated genes: DNA damage response > nucleotide excision repair (NER) > multi-functional TFIIh complex > CAK kinase module (2); DNA damage response > nucleotide excision repair (NER) > multi-functional TFIIh complex > core module (8)
